Organism: Erigeron canadensis
Source: MapMan bin assignment (PLAZA 5.0)

Genes assigned to this bin (1):
- ECA240G0086

MapMan bin: Vesicle trafficking > endocytic trafficking > ESCRT-mediated sorting > VPS4-VTA1 ESCRT-disassembly complex > regulatory component VTA1
Identifier: 22.4.1.4.2
Parent bin: Vesicle trafficking > endocytic trafficking > ESCRT-mediated sorting > VPS4-VTA1 ESCRT-disassembly complex
